Pathway: Cysteine and methionine metabolism - Pseudoclavibacter triregionum
KEGG pathway psev00270
Organism: Pseudoclavibacter triregionum (Prokaryotes > Bacteria > Actinomycetota > Pseudoclavibacter)
The steps and any description are KEGG's general ones. This genome's genes are matched to them by orthology.
Class: Metabolism > Amino acid metabolism

## Cysteine biosynthesis, serine => cysteine (module M00021, complete in this genome)
(1) L-Serine <=> O-Acetyl-L-serine. L-Serine + Acetyl-CoA <=> O-Acetyl-L-serine + CoA (R00586, EC 2.3.1.30). Catalysed by serine O-acetyltransferase: cysE (USB125703_01571).
(2) O-Acetyl-L-serine + Hydrogen sulfide => L-Cysteine. O-Acetyl-L-serine + Hydrogen sulfide <=> L-Cysteine + Acetate (R00897, EC 2.5.1.47). Catalysed by cysteine synthase: cysK1 (USB125703_01572), sbnA (USB125703_01318).

## Methionine biosynthesis, aspartate => homoserine => methionine (module M00017, partly present)
(1) L-Aspartate => 4-Phospho-L-aspartate. ATP + L-Aspartate <=> ADP + 4-Phospho-L-aspartate (R00480, EC 2.7.2.4). Catalysed by aspartate kinase: ask (USB125703_00933).
(2) 4-Phospho-L-aspartate => L-Aspartate 4-semialdehyde. L-Aspartate 4-semialdehyde + Orthophosphate + NADP+ <=> 4-Phospho-L-aspartate + NADPH + H+ (R02291, EC 1.2.1.11). Catalysed by aspartate-semialdehyde dehydrogenase: asd (USB125703_00934).
(3) L-Aspartate 4-semialdehyde <=> L-Homoserine. L-Homoserine + NAD+ <=> L-Aspartate 4-semialdehyde + NADH + H+ (R01773, EC 1.1.1.3). Catalysed by homoserine dehydrogenase: hom (USB125703_01564). Alternatively: L-Homoserine + NADP+ <=> L-Aspartate 4-semialdehyde + NADPH + H+ (R01775, EC 1.1.1.3). Catalysed by homoserine dehydrogenase: hom.
(4) L-Homoserine <=> O-Succinyl-L-homoserine. Succinyl-CoA + L-Homoserine <=> CoA + O-Succinyl-L-homoserine (R01777, EC 2.3.1.46). Catalysed by homoserine O-acetyltransferase/O-succinyltransferase: metXA (USB125703_01546).
(5) O-Succinyl-L-homoserine => L-Cystathionine. O-Succinyl-L-homoserine + L-Cysteine <=> L-Cystathionine + Succinate (R03260, EC 2.5.1.48). Catalysed by cystathionine gamma-synthase: metB (USB125703_01621).
(6) From the product of step 3: L-Homoserine => O-Phospho-L-homoserine. ATP + L-Homoserine <=> ADP + O-Phospho-L-homoserine (R01771, EC 2.7.1.39). Catalysed by homoserine kinase: thrB (USB125703_01566).
(7) O-Phospho-L-homoserine => L-Cystathionine. Reaction R13363. No gene is listed for this step.
(8) L-Cystathionine => L-Homocysteine. Reaction R01286. No gene is listed for this step.
(9) L-Homocysteine => L-Methionine. 5-Methyltetrahydropteroyltri-L-glutamate + L-Homocysteine <=> Tetrahydropteroyltri-L-glutamate + L-Methionine (R04405, EC 2.1.1.14). Catalysed by 5-methyltetrahydropteroyltriglutamate--homocysteine methyltransferase: xecA1_1 (USB125703_00225), xecA1_2 (USB125703_02041).

## Methionine degradation (module M00035, partly present)
(1) L-Methionine => S-Adenosyl-L-methionine. Orthophosphate + Diphosphate + S-Adenosyl-L-methionine <=> ATP + L-Methionine + H2O (R00177, EC 2.5.1.6). Catalysed by S-adenosylmethionine synthetase: metK (USB125703_01798).
(2) S-Adenosyl-L-methionine => S-Adenosyl-L-homocysteine. S-Adenosyl-L-methionine + DNA cytosine <=> S-Adenosyl-L-homocysteine + 5-Methylcytosine in DNA (R04858, EC 2.1.1.37). Catalysed by DNA (cytosine-5)-methyltransferase 1: aplIM (USB125703_00909).
(3) S-Adenosyl-L-homocysteine => L-Homocysteine. Reaction R00192. No gene is listed for this step.
(4) L-Serine + L-Homocysteine => L-Cystathionine. Reaction R01290. No gene is listed for this step.

## Further reactions
- Methanethiol => L-Methionine. O-Acetyl-L-homoserine + Methanethiol <=> L-Methionine + Acetate (R00651, EC 2.5.1.49). Catalysed by O-acetylhomoserine (thiol)-lyase: megL (USB125703_01547).
- L-Homoserine => O-Acetyl-L-homoserine. Acetyl-CoA + L-Homoserine <=> CoA + O-Acetyl-L-homoserine (R01776, EC 2.3.1.31). Catalysed by homoserine O-acetyltransferase/O-succinyltransferase: metXA.
- O-Acetyl-L-homoserine => L-Homocysteine. O-Acetyl-L-homoserine + Hydrogen sulfide <=> L-Homocysteine + Acetate (R01287, EC 2.5.1.49). Catalysed by O-acetylhomoserine (thiol)-lyase: megL.
- O-Acetyl-L-homoserine => L-Homocysteine. O-Acetyl-L-homoserine + Thiosulfate + Thioredoxin + H+ <=> L-Homocysteine + Sulfite + Thioredoxin disulfide + Acetate (R02026). Catalysed by cystathionine gamma-synthase: metB; O-acetylhomoserine (thiol)-lyase: megL.
- O-Acetyl-L-homoserine => L-Cystathionine. O-Acetyl-L-homoserine + L-Cysteine <=> L-Cystathionine + Acetate (R03217, EC 2.5.1.48). Catalysed by cystathionine gamma-synthase: metB.
- O-Succinyl-L-homoserine => 2-Oxobutanoate. O-Succinyl-L-homoserine + H2O <=> 2-Oxobutanoate + Succinate + Ammonia (R00999, EC 2.5.1.48). Catalysed by cystathionine gamma-synthase: metB.
- 2-Oxobutanoate <=> (S)-2-Aminobutanoate. (S)-2-Aminobutanoate + 2-Oxoglutarate <=> 2-Oxobutanoate + L-Glutamate (R10991, EC 2.6.1.42). Catalysed by branched-chain amino acid aminotransferase: ilvE_2 (USB125703_01135).
- O-Succinyl-L-homoserine => L-Homocysteine. O-Succinyl-L-homoserine + Hydrogen sulfide <=> L-Homocysteine + Succinate (R01288, EC 2.5.1.48). Catalysed by cystathionine gamma-synthase: metB.
- L-Cysteine <=> Pyruvate. L-Cysteine + H2O <=> Hydrogen sulfide + Pyruvate + Ammonia (R00782, EC 4.4.1.28). Catalysed by L-cysteine desulfidase: sbnA.
- 3-Sulfino-L-alanine => 3-Sulfinylpyruvate. 3-Sulfino-L-alanine + 2-Oxoglutarate <=> 3-Sulfinylpyruvate + L-Glutamate (R02619, EC 2.6.1.1). Catalysed by aspartate aminotransferase: USB125703_00906.
- Mercaptopyruvate => 3-Mercaptolactate. 3-Mercaptolactate + NAD+ <=> Mercaptopyruvate + NADH + H+ (R03104, EC 1.1.1.27). Catalysed by L-lactate dehydrogenase: ldh2 (USB125703_00805).
- Mercaptopyruvate => Pyruvate. Mercaptopyruvate + Thioredoxin <=> Hydrogen sulfide + Pyruvate + Thioredoxin disulfide (R03105, EC 2.8.1.2). Catalysed by thiosulfate/3-mercaptopyruvate sulfurtransferase: sseA (USB125703_01747).
- L-Cysteine <=> Mercaptopyruvate. L-Cysteine + 2-Oxoglutarate <=> Mercaptopyruvate + Glutamate (R00896, EC 2.6.1.1). Catalysed by aspartate aminotransferase: USB125703_00906.
- L-Cysteate <=> 3-Sulfopyruvate. L-Cysteate + 2-Oxoglutarate <=> 3-Sulfopyruvate + L-Glutamate (R02433, EC 2.6.1.1). Catalysed by aspartate aminotransferase: USB125703_00906.
- L-Serine => Dehydroalanine. L-Serine <=> Dehydroalanine + H2O (R00590, EC 4.3.1.17). Catalysed by L-serine dehydratase: sdaA (USB125703_00471).
- O-Phospho-L-serine <=> 3-Phosphonooxypyruvate. O-Phospho-L-serine + 2-Oxoglutarate <=> 3-Phosphonooxypyruvate + L-Glutamate (R04173, EC 2.6.1.52). Catalysed by phosphoserine aminotransferase: serC (USB125703_00275).
- 3-Phosphonooxypyruvate <=> 3-Phospho-D-glycerate. 3-Phospho-D-glycerate + NAD+ <=> 3-Phosphonooxypyruvate + NADH + H+ (R01513, EC 1.1.1.95). Catalysed by D-3-phosphoglycerate dehydrogenase / 2-oxoglutarate reductase: serA (USB125703_00779).
- O-Phospho-L-serine => L-Cysteine. O-Phospho-L-serine + Hydrogen sulfide <=> L-Cysteine + Orthophosphate (R07274, EC 2.5.1.47). Catalysed by cysteine synthase: cysK1, sbnA.
- (2R)-3-Sulfolactate <=> 3-Sulfopyruvate. (2R)-3-Sulfolactate + NAD+ <=> 3-Sulfopyruvate + NADH + H+ (R07136, EC 1.1.1.37). Catalysed by malate dehydrogenase: mdh (USB125703_00344).

## Modules complete in this genome
- Cysteine biosynthesis, serine => cysteine (M00021)
